Organism: Rattus norvegicus (translated from human by orthology)

Regulation collected from pathway and interaction resources:
1. A0A0G2JSI8 regulates transcription of [this gene product] [HTRIdb; PMID 20610535]
2. Foxp3 regulates transcription of [this gene product] [HTRIdb; PMID 20554955]
3. Binding partners, no direction known: Glrx3 [HuRI, IntAct; PMID 25416956, 29892012, 32296183]

Target: A6JUL0
Identifier: A6JUL0